Thiamine metabolism - Lutra lutra (Eurasian river otter)
KEGG pathway llv00730
Organism: Lutra lutra (Eurasian river otter) (Eukaryotes > Animals > Mammals > Carnivora)
Genes are placed on KEGG's reference pathway by orthology. The organism may not use every step.
Class: Metabolism > Metabolism of cofactors and vitamins

Reactions
  Thiamin monophosphate => Thiamine. Thiamin monophosphate + H2O <=> Thiamine + Orthophosphate (R02135, EC 3.1.3.1, 3.1.3.2). Catalysed by alkaline phosphatase: ALPI (125095209), ALPL (125098637); low molecular weight phosphotyrosine protein phosphatase: ACP1 (125108312).
  Thiamine => Thiamin diphosphate. ATP + Thiamine <=> AMP + Thiamin diphosphate (R00619, EC 2.7.6.2). Catalysed by thiamine pyrophosphokinase: TPK1 (125080712), 125088117.
  Thiamin diphosphate => Thiamin monophosphate. Thiamin diphosphate + H2O <=> Thiamin monophosphate + Orthophosphate (R00615, EC 3.6.1.15). Catalysed by nucleoside-triphosphatase: NTPCR (125084625).
  Thiamin triphosphate => Thiamin diphosphate. Thiamin triphosphate + H2O <=> Thiamin diphosphate + Orthophosphate (R00618, EC 3.6.1.28). Catalysed by thiamine-triphosphatase: THTPA (125104932).
  Thiamin diphosphate => Thiamin triphosphate. Thiamin diphosphate + ADP <=> Thiamin triphosphate + AMP (R11319, EC 2.7.4.3). Catalysed by adenylate kinase: AK8 (125083474), AK1 (125083852), 125088391, AK4 (125097482), AK2 (125098137), AK5 (125098198), 125098723, AK7 (125105170).
  [Enzyme]-cysteine + L-Cysteine => [Enzyme]-S-sulfanylcysteine. [Enzyme]-cysteine + L-Cysteine <=> [Enzyme]-S-sulfanylcysteine + L-Alanine (R07460, EC 2.8.1.7). Catalysed by cysteine desulfurase: NFS1 (125109193).
